Pathway: Glycosaminoglycan degradation - Tetranychus urticae (two-spotted spider mite)
KEGG pathway tut00531
Organism: Tetranychus urticae (two-spotted spider mite) (Eukaryotes > Animals > other Arthropods > Chelicerates)
Genes are placed on KEGG's reference pathway by orthology. The organism may not use every step.
Class: Metabolism > Glycan biosynthesis and metabolism

## Keratan sulfate degradation (module M00079, partly present)
1. Keratan sulfate => (Gal)2 (GlcNAc)2 (S)3. Reaction R07805. No gene is listed for this step.
2. (Gal)2 (GlcNAc)2 (S)3 => (Gal)2 (GlcNAc)2 (S)2. G01945 + H2O <=> G01977 + Sulfate (R07806, EC 3.1.6.4). Catalysed by N-acetylgalactosamine-6-sulfatase: 107369286.
3. (Gal)2 (GlcNAc)2 (S)2 => (Gal)1 (GlcNAc)2 (S)2. G01977 + H2O <=> G13073 + D-Galactose (R07807, EC 3.2.1.23). Catalysed by beta-galactosidase: 107361885, 107363171, 107364855.
4. (Gal)1 (GlcNAc)2 (S)2 => (Gal)1 (GlcNAc)2 (S)1. Reaction R07808. No gene is listed for this step.
5. (Gal)1 (GlcNAc)2 (S)1 => (Gal)1 (GlcNAc)1 (S)1. G13074 + H2O <=> G01391 + N-Acetyl-D-glucosamine (R07809, EC 3.2.1.52). Catalysed by hexosaminidase: 107359110, 107360093, 107361750.
* Alternative to steps 4-5: (Gal)1 (GlcNAc)2 (S)2 => (Gal)1 (GlcNAc)1 (S)1. G13073 + H2O <=> G01391 + N-Acetyl-D-glucosamine 6-sulfate (R07810, EC 3.2.1.52). Catalysed by hexosaminidase: 107359110, 107360093, 107361750.

## Further reactions
* (GlcA)2 (GlcN)1 (GlcNAc)1 (S)2 => (GlcA)2 (GlcNAc)2 (S)2. Acetyl-CoA + G13037 <=> CoA + G13038 (R07815, EC 2.3.1.78). Catalysed by heparan-alpha-glucosaminide N-acetyltransferase: Hgsnat (107364433).
* (GlcA)2 (GlcNAc)1 (S)1 => (GlcA)1 (GlcNAc)1 (S)1. G13040 + H2O <=> G09660 + D-Glucuronate (R07818, EC 3.2.1.31). Catalysed by beta-glucuronidase: 107369184, 107365709.
* (GalNAc)2 (GlcA)1 (S)2 => (GalNAc)2 (GlcA)1 (S)1. G12336 + H2O <=> G13043 + Sulfate (R07823, EC 3.1.6.12). Catalysed by arylsulfatase B: 107359178.
* (GlcA)2 (GlcNAc)2 => (GlcA)1 (GlcNAc)2. G00526 + H2O <=> G00711 + D-Glucuronate (R10830, EC 3.2.1.31). Catalysed by beta-glucuronidase: 107369184, 107365709.
